miR-targeted genes in leukocytes
Organism: Sus scrofa. WikiPathways WP2003.
This pathway was inferred from Homo sapiens pathway WP2003.gpml (WP2003_r135699) with a 88.0% conversion rate.
Classified as: microRNA pathway; leukocyte

This cataloge pathway was created using the database from "http://diana.cslab.ece.ntua.gr/tarbase/" with exclusions based on evidance type. This pathway only incldes miR targeted genes expressed in Leukocyte cells. This pathway is meant for data mapping.

How the pathway is wired (the order is not curated; it follows the arrows of the diagram):
1. (ssc-mir-1 (MIR1), MIR1-2) leads to (CTSC, DNAJB1, CAP1, ANXA2, G6PD, RFT1, PRSS21, MRC2, NELFCD, GOLGA7, DDX5, TPM3, SFXN1, MTHFD2, ATP6V0A1, SNX6, YWHAQ, UNC93B1, CORO1C, PPIB, AP3D1, SAC3D1, ANPEP, PNP, GAK, WDFY1, ARF4, ADPGK, SH3BGRL3, ARCN1, CSRP1, CDCP1, ADAR, SLC25A1, THBS1, WDR11, POM121)
2. (ssc-mir-133a-1 (MIR133A-1), MIR133A-2) leads to PKM2
3. (ssc-mir-30a (MIR30A), ssc-mir-30b (MIR30B), ssc-mir-30c-1 (MIR30C-1), ssc-mir-30c-2 (MIR30C-2), ssc-mir-30d (MIR30D), ssc-mir-30e (MIR30E)) leads to (TMED3, TNFAIP2, GNAI2, LMNB2, PTPA, IFRD1, PRPF40A, ATP2A2, FRG1, HNRNPM, PNP, ADPGK, TMED10, MPDU1, ANPEP, SLC7A11, PTRH1, CDCP1, C1orf56 (C4H1orf56), IDH1)
4. ssc-mir-24-2 (MIR24-2) leads to MAPK14
5. MIRLET7B leads to (CAPG, THBS1, ATP6V0A1, RHOG, VPS39, ANAPC1, SLC1A4, POM121, TYMS, CDIPT, SCYL1, GYS1, POLR2C, HMGA1, RDH10, IFRD1, SNAP23, ATP6V1F)
6. (ssc-mir-16-2 (MIR16-2), ssc-mir-16-1 (MIR16-1)) leads to (SPTLC1, CA12, HMOX1, C1orf56 (C4H1orf56), PPIF, TNFSF9, TPM3, SHOC2, TMEM43, ACP2, MRPL20, ARHGDIA, TXN2, IFRD1, SERPINE2, IGF2R, TMEM109, KCNN4, RFT1, RTN4, PISD, PNP, CDK5RAP1, CHORDC1, LAMTOR3, SEC24A)
7. MIR155 leads to (CTNNB1, BRPF3, CEBPB, MATR3, RAB6A, TXNRD1, RAB34, LPL, PDLIM5, PLXND1, FADS1, POLE4, GNA13, CDK5RAP3, DNAJB1, WDFY1, WDR68 (DCAF7), PHC2, TRAM1, RAB5C, TBCA, FMNL2)
8. ssc-mir-133b (MIR133B) leads to PKM2
9. ssc-mir-29b-1 (MIR29B-1) leads to MCL1
10. MIR15A leads to BCL2
11. ssc-mir-29c (MIR29C) leads to SRSF10
12. ssc-mir-15b (MIR15B) leads to BCL2
13. ssc-mir-30a (MIR30A) leads to (CDK6, THBS1, SLC7A6, tuba3)
14. (ssc-mir-16-2 (MIR16-2), ssc-mir-16-1 (MIR16-1)) leads to BCL2
15. MIR34A leads to CDK6
16. MIR200A leads to ZEB1
17. (ssc-mir-124a-1 (MIR124A-1), MIR124-3, MIR124-1) leads to (RDH10, ATP6V0E, MAPK14, ACAA2, CD164)
18. ssc-mir-370 (MIR370) leads to MAP3K8
19. MIR200B leads to ZEB1
20. MIR127 leads to BCL6
21. MIR106A leads to ARID4B
22. ssc-mir-375 (MIR375) leads to (USP1, ADIPOR2)
23. ssc-mir-378-1 (MIR378-1) leads to "TUSC2 / Fus1 , Fusion "
24. MIR200C leads to ZEB1

Members (152): RDH10, TMED3, CTSC, DNAJB1, CAPG, THBS1, TNFAIP2, SPTLC1, CA12, GNAI2, LMNB2, CAP1, ATP6V0A1, BCL6, SRSF10, ANXA2, G6PD, RHOG, PTPA, VPS39, RFT1, ARID4B, CTNNB1, PRSS21, MAP3K8, USP1, ADIPOR2, MIR15A, HMOX1, C4H1orf56, MRC2, IFRD1, PRPF40A, NELFCD, GOLGA7, ANAPC1, DDX5, CDK6, BRPF3, TPM3, ATP6V0E, ATP2A2, SFXN1, SLC1A4, MTHFD2, BCL2, CEBPB, PPIF, TNFSF9, FRG1, HNRNPM, MIR16-2, MIR127, TYMS, MIR24-2, PNP, MATR3, SHOC2, SNX6, MIR30A, TMEM43, MAPK14, YWHAQ, RAB6A, TXNRD1, RAB34, MIR378-1, ACP2, UNC93B1, LPL, PDLIM5, PLXND1, CDIPT, MIR1, CORO1C, PPIB, MRPL20, ARHGDIA, MIR370, TXN2, SCYL1, GYS1, POLR2C, AP3D1, ZEB1, SAC3D1, ADPGK, FADS1, POLE4, ANPEP, HMGA1, SERPINE2, GAK, MIR200B, GNA13, IGF2R, CDK5RAP3, MIR375, TMEM109, MCL1, SLC7A6, KCNN4, TMED10, WDFY1, DCAF7, ARF4, MIR34A, MPDU1, RTN4, SLC7A11, PHC2, PISD, SH3BGRL3, ARCN1, CDK5RAP1, ACAA2, PTRH1, TRAM1, CHORDC1, SNAP23, CDCP1, CSRP1, ATP6V1F, ADAR, LAMTOR3, RAB5C, TBCA, SLC25A1, CD164, IDH1, SEC24A, MIR106A, WDR11, FMNL2, MIR16-1, MIR1-2, MIR30B, MIR30C-1, MIR30C-2, MIR30D, MIR30E, MIR124A-1, MIR124-3, MIR133B, MIR15B, MIR133A-1, MIR133A-2, MIR29C, MIR155, MIR29B-2, POM121, MIR29B-1

References:
- Skoufos G et al. (2024) TarBase-v9.0 extends experimentally supported miRNA-gene interactions to cell-types and virally encoded miRNAs. Nucleic Acids Res. PMID 37986224